# Mannose type O-glycan biosynthesis - Amycolatopsis mediterranei S699
KEGG pathway amm00515
Organism: Amycolatopsis mediterranei S699 (Prokaryotes > Bacteria > Actinomycetota > Amycolatopsis)
The steps and any description are KEGG's general ones. This genome's genes are matched to them by orthology.
Class: Metabolism > Glycan biosynthesis and metabolism

[Reactions]
Dolichyl phosphate D-mannose + [Protein]-L-serine => (Man)1 (Ser/Thr)1. Dolichyl phosphate D-mannose + [Protein]-L-serine <=> Dolichyl phosphate + G13027 (R07620, EC 2.4.1.109). Catalysed by dolichyl-phosphate-mannose-protein mannosyltransferase: AMES_8133.
